KBase model GCF_001420995.1: Fructose and mannose metabolism
Organism: Pseudonocardia sp. EC080619-01
8 reactions and 11 genes.
The model file names no subsystems; reactions are grouped by the subsystem or pathway that their identifiers have in BiGG, VMH, KEGG or MetaCyc, so a group may be only a fragment of its pathway.

1. GDP-mannose 4,6-hydro-lyase (GDP-4-dehydro-6-deoxy-D-mannose-forming) (rxn00642_c0), EC 4.2.1.47
   GDP-mannose => H2O + GDP-4-dehydro-D-rhamnose  (cytosol)
   Genes: AD017_RS25805
   KEGG R00888

2. ATP:D-fructose-1-phosphate 6-phosphotransferase (rxn01492_c0), EC 2.7.1.56
   ATP + D-fructose-1-phosphate <=> ADP + H+ + D-fructose-1,6-bisphosphate  (cytosol)
   Genes: AD017_RS14780
   KEGG R02071

3. ATP:L-rhamnulose 1-phosphotransferase (rxn02161_c0), EC 2.7.1.5
   ATP + L-Rhamnulose <=> ADP + H+ + L-Rhamnulose 1-phosphate  (cytosol)
   Genes: AD017_RS18340
   KEGG R03014

4. L-Rhamnulose-1-phosphate lactaldehyde-lyase (rxn01621_c0), EC 4.1.2.19
   L-Rhamnulose 1-phosphate <=> Glycerone-phosphate + L-Lactaldehyde  (cytosol)
   Genes: AD017_RS18335
   KEGG R02263

5. D-Fructose 1-phosphate D-glyceraldehyde-3-phosphate-lyase (rxn01870_c0), EC 4.1.2.13
   D-fructose-1-phosphate <=> Glycerone-phosphate + D-Glyceraldehyde  (cytosol)
   Genes: AD017_RS14225
   KEGG R02568

6. D-Glucitol:NAD+ 2-oxidoreductase (rxn00634_c0), EC 1.1.1.124, 1.1.1.138, 1.1.1.14
   NAD + Sorbitol <=> NADH + H+ + D-Fructose  (cytosol)
   Genes: AD017_RS11345 and AD017_RS10330 and AD017_RS23310
   KEGG R00875

7. D-Mannitol:NAD+ 2-oxidoreductase (rxn00629_c0), EC 1.1.1.11, 1.1.1.124, 1.1.1.138
   NAD + D-Mannitol <=> NADH + H+ + D-Fructose  (cytosol)
   Genes: AD017_RS28135
   KEGG R00868

8. D-Mannose 6-phosphate 1,6-phosphomutase (rxn01329_c0), EC 5.4.2.8
   D-mannose-6-phosphate <=> D-Mannose1-phosphate  (cytosol)
   Genes: AD017_RS17885 and AD017_RS18170
   KEGG R01818